L-lysine biosynthesis via DAP pathway in Nonomuraea mesophila

Class: Amino-acid biosynthesis. Proteins placed by automatic annotation (unreviewed entries).

Sub-pathway: (S)-tetrahydrodipicolinate from L-aspartate
Step 1 of 4: aspartate kinase (EC 2.7.2.4). Genes: E1295_25835 (A0A4R5F7S1)
  L-aspartate + ATP = 4-phospho-L-aspartate + ADP [RHEA:23776]
Step 3 of 4: 4-hydroxy-tetrahydrodipicolinate synthase (EC 4.3.3.7). Genes: dapA (E1295_45085, A0A4R5E5F8), dapA (E1295_25690, A0A4R5F7I0)
  L-aspartate 4-semialdehyde + pyruvate = (2S,4S)-4-hydroxy-2,3,4,5-tetrahydrodipicolinate + H2O + H(+) [RHEA:34171]
Step 4 of 4: 4-hydroxy-tetrahydrodipicolinate reductase (EC 1.17.1.8). Genes: dapB (E1295_12940, A0A4V2ZB91)
  (S)-2,3,4,5-tetrahydrodipicolinate + NADP(+) + H2O = (2S,4S)-4-hydroxy-2,3,4,5-tetrahydrodipicolinate + NADPH + H(+) [RHEA:35331]
  (S)-2,3,4,5-tetrahydrodipicolinate + NAD(+) + H2O = (2S,4S)-4-hydroxy-2,3,4,5-tetrahydrodipicolinate + NADH + H(+) [RHEA:35323]

Sub-pathway: LL-2,6-diaminopimelate from (S)-tetrahydrodipicolinate (succinylase route)
Step 1 of 3: 2,3,4,5-tetrahydropyridine-2,6-dicarboxylate N-succinyltransferase (EC 2.3.1.117). Genes: dapD (E1295_28825, A0A4R5F2X5)
  (S)-2,3,4,5-tetrahydrodipicolinate + succinyl-CoA + H2O = (S)-2-succinylamino-6-oxoheptanedioate + CoA [RHEA:17325]
Step 3 of 3: succinyl-diaminopimelate desuccinylase (EC 3.5.1.18). Genes: E1295_29155 (A0A4R5F2Q3)
  N-succinyl-(2S,6S)-2,6-diaminopimelate + H2O = (2S,6S)-2,6-diaminopimelate + succinate [RHEA:22608]

Sub-pathway: DL-2,6-diaminopimelate from LL-2,6-diaminopimelate
Step 1 of 1: diaminopimelate epimerase (EC 5.1.1.7). Genes: dapF (E1295_28745, A0A4R5F3H5)
  (2S,6S)-2,6-diaminopimelate = meso-2,6-diaminopimelate [RHEA:15393]

Sub-pathway: L-lysine from DL-2,6-diaminopimelate
Step 1 of 1: diaminopimelate decarboxylase (EC 4.1.1.20). Genes: lysA (E1295_09575, A0A4R5FTH3)
  meso-2,6-diaminopimelate + H(+) = L-lysine + CO2 [RHEA:15101]
